Plastid glycolysis

Organism: Oryza sativa Indica Group
Source: Plant Reactome R-OSI-1119424; GO: glycolytic process (GO:0006096)

Inferred computationally, by protein orthology, from the curated rice pathway; names of forms and residue numbers follow that pathway's proteins.

Parent pathway: Carbohydrate metabolism

Steps, following the curated links (steps without a link are placed after those that make their inputs):

Step 1. dihydroxyacetone phosphate <=> D-glyceraldehyde 3-phosphate [plastid]
DHAP → GA3P
Takes place in: plastid stroma
Catalysed by: BGIOSGA029371, triose-phosphate isomerase activity (EC 5.3.1.1)
Where:
  DHAP = glycerone phosphate(2-)
  GA3P = D-glyceraldehyde 3-phosphate(2-)
Leads to: step 2

Step 2. D-glyceraldehyde 3-phosphate + NADP+ + orthophosphate <=> 1,3-bisphospho-D-glycerate + NADPH + H+ [plastid]
GA3P + NADP+ + Pi → 1,3-Bisphospho-D-glycerate + NADPH + H+
Takes place in: plastid stroma
Catalysed by: GAPDH complex, glyceraldehyde-3-phosphate dehydrogenase (NADP+) (phosphorylating) activity (EC 1.2.1.13)
Where:
  1,3-Bisphospho-D-glycerate = 3-phosphonato-D-glyceroyl phosphate(4-)
  GAPDH complex = complex of 2 BGIOSGA016539, 2 BGIOSGA011768

Step 3. alpha-D-glucose + ATP => alpha-D-glucose 6-phosphate + ADP [plastid]
Glc + ATP → Glc6P + ADP
Takes place in: plastid stroma
Catalysed by: BGIOSGA025337, hexokinase activity (EC 2.7.1.1)
Where:
  Glc = alpha-D-glucose
  Glc6P = alpha-D-glucose 6-phosphate(2-)

Participating genes (4): BGIOSGA011768, BGIOSGA016539, BGIOSGA025337, BGIOSGA029371